RNA polymerase - Bacteroides nordii
KEGG pathway bno03020
Organism: Bacteroides nordii (Prokaryotes > Bacteria > Bacteroidota > Bacteroides)
The steps and any description are KEGG's general ones. This genome's genes are matched to them by orthology.
Class: Genetic Information Processing > Transcription

Genes
- rpoB (K8P02_15945): DNA-directed RNA polymerase subunit beta [K03043; EC 2.7.7.6]
- rpoC (K8P02_15940): DNA-directed RNA polymerase subunit beta' [K03046; EC 2.7.7.6]
- K8P02_15775: DNA-directed RNA polymerase subunit alpha [K03040; EC 2.7.7.6]
